Tyrosine metabolism in Coccidioides posadasii (strain C735)
Subsystem of Path2Models BMID000000140573, a genome-scale metabolic model of Coccidioides posadasii (strain C735). It holds 36 reactions and 28 genes.
The model assigns no subsystems; reactions are grouped by the KEGG pathway of their KEGG reaction, so a group may be only a fragment of its pathway. Arrows are two-way because the pipeline did not curate directions.

- 2-oxoglutarate + L-tyrosine zwitterion <=> 3-(4-hydroxyphenyl)pyruvate + L-glutamate in the intracellular. L-tyrosine:2-oxoglutarate aminotransferase (EC 2.6.1.1, 2.6.1.5, 2.6.1.57, 2.6.1.9), encoded by CPC735_071790 or CPC735_041480 or CPC735_049890 or CPC735_008470.
- CO(2) + homogentisate <=> 3-(4-hydroxyphenyl)pyruvate + dioxygen in the intracellular. 4-Hydroxyphenylpyruvate:oxygen oxidoreductase (hydroxylating,decarboxylating) (EC 1.13.11.27), encoded by CPC735_049760 or CPC735_051010.
- H(+) + H2O + dioxygen + L-tyrosine zwitterion <=> H(+) + NH4(+) + 3-(4-hydroxyphenyl)pyruvate + hydrogen peroxide in the intracellular. L-Tyrosine:oxygen oxidoreductase (deaminating) (EC 1.4.3.2), encoded by CPC735_008470 or CPC735_041480 or CPC735_049890 or CPC735_071790.
- pyruvate + L-tyrosine zwitterion <=> 3-(4-hydroxyphenyl)pyruvate + L-alanine zwitterion in the intracellular. L-tyrosine:pyruvate aminotransferase (EC 2.6.1.58), encoded by CPC735_008470 or CPC735_041480 or CPC735_049890 or CPC735_071790.
- H2O + dioxygen + tyramine <=> NH4(+) + hydrogen peroxide + (4-hydroxyphenyl)acetaldehyde in the intracellular. Tyramine:oxygen oxidoreductase(deaminating)(flavin-containing) (EC 1.4.3.21, 1.4.3.22, 1.4.3.4, 1.4.3.6, 1.4.9.2), encoded by CPC735_005320 or CPC735_026690 or CPC735_032690 or CPC735_048000 or CPC735_059480.
- H2O + (4-hydroxyphenyl)acetaldehyde + NAD(+) <=> 2 H(+) + NADH(2-) + 4-hydroxyphenylacetate in the intracellular. 4-Hydroxyphenylacetaldehyde:NAD+ oxidoreductase (EC 1.2.1.29, 1.2.1.5, 1.2.1.53), encoded by CPC735_056920 or CPC735_063850.
- H2O + (4-hydroxyphenyl)acetaldehyde + NADP(+) <=> H(+) + H(+) + 4-hydroxyphenylacetate + NADPH in the intracellular. 4-Hydroxyphenylacetaldehyde:NADP+ oxidoreductase (EC 1.2.1.5), encoded by CPC735_056920 or CPC735_063850.
- 2 H(+) + NADH(2-) + succinate(2-) <=> 4-oxobutanoate + H2O + NAD(+) in the intracellular. Succinate-semialdehyde:NAD+ oxidoreductase (EC 1.2.1.16, 1.2.1.24), encoded by CPC735_063440 or CPC735_071640.
- 2 H(+) + NADH(2-) + vanillylmandelate <=> 3-methoxy-4-hydroxyphenylglycolaldehyde + H2O + NAD(+) in the intracellular. 3-Methoxy-4-hydroxyphenylglycolaldehyde:NAD+ oxidoreductase (EC 1.2.1.3, 1.2.1.5), encoded by CPC735_056920 or CPC735_063850.
- H(+) + H(+) + vanillylmandelate + NADPH <=> 3-methoxy-4-hydroxyphenylglycolaldehyde + H2O + NADP(+) in the intracellular. 3-Methoxy-4-hydroxyphenylglycolaldehyde:NADP+ oxidoreductase (EC 1.2.1.5), encoded by CPC735_056920 or CPC735_063850.
- 2 H(+) + succinate(2-) + NADPH <=> 4-oxobutanoate + H2O + NADP(+) in the intracellular. Succinate-semialdehyde:NADP+ oxidoreductase (EC 1.2.1.16, 1.2.1.79), encoded by CPC735_063440 or CPC735_071640.
- H(+) + H(+) + 3,4-dihydroxymandelate + NADPH <=> 3,4-dihydroxymandelaldehyde + H2O + NADP(+) in the intracellular. 3,4-Dihydroxymandelaldehyde:NADP+ oxidoreductase (EC 1.2.1.5), encoded by CPC735_056920 or CPC735_063850.
- H(+) + H(+) + NADH(2-) + 3,4-dihydroxymandelate <=> 3,4-dihydroxymandelaldehyde + H2O + NAD(+) in the intracellular. 3,4-Dihydroxymandelaldehyde:NAD+ oxidoreductase (EC 1.2.1.3, 1.2.1.5), encoded by CPC735_056920 or CPC735_063850.
- 3,4-dihydroxyphenylethyleneglycol + NAD(+) <=> H(+) + NADH(2-) + 3,4-dihydroxymandelaldehyde in the intracellular. 3,4-dihydroxyphenylethyleneglycol:NAD+ oxidoreductase (EC 1.1.1.1), encoded by CPC735_000030 or CPC735_026240 or CPC735_059600.
- 2 H(+) + NADH(2-) + (3,4-dihydroxyphenyl)acetate <=> 3,4-dihydroxyphenylacetaldehyde + H2O + NAD(+) in the intracellular. 3,4-Dihydroxyphenylacetaldehyde:NAD+ oxidoreductase (EC 1.2.1.29, 1.2.1.3, 1.2.1.5), encoded by CPC735_056920 or CPC735_063850.
- H(+) + H(+) + NADPH + (3,4-dihydroxyphenyl)acetate <=> 3,4-dihydroxyphenylacetaldehyde + H2O + NADP(+) in the intracellular. 3,4-Dihydroxyphenylacetaldehyde:NADP+ oxidoreductase (EC 1.2.1.5), encoded by CPC735_056920 or CPC735_063850.
- H2O + dopamine + dioxygen <=> 3,4-dihydroxyphenylacetaldehyde + NH4(+) + hydrogen peroxide in the intracellular. 4-(2-Aminoethyl)-1,2-benzenediol:oxygen oxidoreductase(deaminating)(flavin-containing) (EC 1.4.3.21, 1.4.3.4, 1.4.3.6, 1.4.9.2), encoded by CPC735_005320 or CPC735_026690 or CPC735_032690 or CPC735_048000 or CPC735_059480.
- H2O + (4-hydroxy-3-methoxyphenyl)acetaldehyde + NADP(+) <=> H(+) + H(+) + homovanillate + NADPH in the intracellular. 3-Methoxy-4-hydroxyphenylacetaldehyde:NADP+ oxidoreductase (EC 1.2.1.5), encoded by CPC735_056920 or CPC735_063850.
- H(+) + S-adenosyl-L-homocysteine + homovanillate <=> S-adenosyl-L-methionine + (3,4-dihydroxyphenyl)acetate in the intracellular. S-Adenosyl-L-methionine:catechol O-methyltransferase (EC 2.1.1.6), encoded by CPC735_026560.
- 2 H(+) + S-adenosyl-L-homocysteine + L-Normetanephrine <=> H(+) + S-adenosyl-L-methionine + noradrenaline in the intracellular. S-Adenosyl-L-methionine:catechol O-methyltransferase (EC 2.1.1.6), encoded by CPC735_026560.
- 2 H(+) + S-adenosyl-L-homocysteine + Metanephrine <=> H(+) + S-adenosyl-L-methionine + R-adrenaline in the intracellular. S-Adenosyl-L-methionine:catechol O-methyltransferase (EC 2.1.1.6), encoded by CPC735_026560.
- 2 H(+) + S-adenosyl-L-homocysteine + vanillylmandelate <=> H(+) + S-adenosyl-L-methionine + 3,4-dihydroxymandelate in the intracellular. S-Adenosyl-L-methionine:catechol O-methyltransferase (EC 2.1.1.6), encoded by CPC735_026560.
- H(+) + S-adenosyl-L-homocysteine + 3-methoxy-4-hydroxyphenylglycol <=> S-adenosyl-L-methionine + 3,4-dihydroxyphenylethyleneglycol in the intracellular. S-Adenosyl-L-methionine:catechol O-methyltransferase (EC 2.1.1.6), encoded by CPC735_026560.
- H(+) + S-adenosyl-L-homocysteine + 3-methoxytyramine <=> S-adenosyl-L-methionine + dopamine in the intracellular. S-Adenosyl-L-methionine:catechol O-methyltransferase (EC 2.1.1.6), encoded by CPC735_026560.
- H(+) + S-adenosyl-L-homocysteine + Hordenine <=> S-adenosyl-L-methionine + N-methyltyraminium in the intracellular. R03943 (EC 2.1.1.-), encoded by CPC735_053400.
- H(+) + L-dopa zwitterion <=> CO(2) + dopamine in the intracellular. 3,4-Dihydroxy-L-phenylalanine carboxy-lyase (EC 4.1.1.25, 4.1.1.28), encoded by CPC735_061220.
- H(+) + L-tyrosine zwitterion <=> CO(2) + tyramine in the intracellular. L-tyrosine carboxy-lyase (tyramine-forming) (EC 4.1.1.25, 4.1.1.28), encoded by CPC735_061220.
- H2O + (4-hydroxy-3-methoxyphenyl)acetaldehyde + NAD(+) <=> H(+) + H(+) + NADH(2-) + homovanillate in the intracellular. 3-Methoxy-4-hydroxyphenylacetaldehyde:NAD+ oxidoreductase (EC 1.2.1.5), encoded by CPC735_056920 or CPC735_063850.
- 4-oxobutanoate + pyruvate <=> 4-hydroxy-2-ketopimelate in the intracellular. 4-hydroxy-2-oxo-heptandioate succinate semialdehyde-lyase (pyruvate-forming) (EC 4.1.2.-, 4.1.2.n4), encoded by CPC735_033550.
- H(+) + 4-maleylacetoacetate <=> homogentisate + dioxygen in the intracellular. Homogentisate:oxygen 1,2-oxidoreductase (decyclizing) (EC 1.13.11.5), encoded by CPC735_050990.
- 2 H2O + 2 indole-5,6-quinone <=> 2 5,6-dihydroxyindole + dioxygen in the intracellular. 5,6-dihydroxyindole:oxygen oxidoreductase (EC 1.14.18.1), encoded by CPC735_001120 or CPC735_018390 or CPC735_043510.
- L-dopa zwitterion + dioxygen + L-tyrosine zwitterion <=> L-dopaquinone zwitterion + H2O + L-dopa zwitterion in the intracellular. L-Tyrosine,L-dopa:oxygen oxidoreductase (EC 1.10.3.1, 1.14.18.1), encoded by CPC735_001120 or CPC735_018390 or CPC735_043510.
- dioxygen + 2 L-tyrosine zwitterion <=> 2 L-dopa zwitterion in the intracellular. 1,2-Benzenediol:oxygen oxidoreductase (EC 1.10.3.1, 1.14.18.1), encoded by CPC735_001120 or CPC735_018390 or CPC735_043510.
- 5,6,7,8-tetrahydrobiopterin + dioxygen + L-tyrosine zwitterion <=> H2O + D-erythro-7,8-dihydrobiopterin + L-dopa zwitterion in the intracellular. L-Tyrosine,tetrahydrobiopterin:oxygen oxidoreductase (3-hydroxylating) (EC 1.14.16.2), encoded by CPC735_001120 or CPC735_018390 or CPC735_043510.
- 4-maleylacetoacetate <=> 4-fumarylacetoacetate(2-) in the intracellular. 4-Maleylacetoacetate cis-trans-isomerase (EC 5.2.1.2), encoded by CPC735_050970.
- H2O + 4-fumarylacetoacetate(2-) <=> H(+) + acetoacetate + fumarate(2-) in the intracellular. 4-fumarylacetoacetate fumarylhydrolase (EC 3.7.1.2), encoded by CPC735_050980.

Genes: CPC735_049760, CPC735_051010, CPC735_071790, CPC735_041480, CPC735_049890, CPC735_008470, CPC735_063440, CPC735_071640, CPC735_056920, CPC735_063850, CPC735_026560, CPC735_000030, CPC735_026240, CPC735_059600, CPC735_061220, CPC735_050970, CPC735_050990, CPC735_001120, CPC735_018390, CPC735_043510, CPC735_033550, CPC735_005320, CPC735_026690, CPC735_032690, CPC735_048000, CPC735_059480, CPC735_053400, CPC735_050980